Organism: Neptunomonas qingdaonensis. Proteins placed by automatic annotation (unreviewed entries).

Sub-pathway: 5-phospho-alpha-D-ribose 1-diphosphate from D-ribose 5-phosphate (route I)
Step 1 of 1: ribose-phosphate diphosphokinase (EC 2.7.6.1). Genes: prs (SAMN05216175_11156, A0A1I2TWB2)
  D-ribose 5-phosphate + ATP = 5-phospho-alpha-D-ribose 1-diphosphate + AMP + H(+) [RHEA:15609]

Pathway: 5-phospho-alpha-D-ribose 1-diphosphate biosynthesis (metabolic intermediate biosynthesis) in Neptunomonas qingdaonensis.
